Cd300lb
Organism: Mus musculus (translated from human by orthology)
Identifier: Q3U497
Protein name: CMRF35-like molecule 7

Regulation collected from pathway and interaction resources:
- Fyn (Tyrosine-protein kinase Fyn) activates Cd300lb [InnateDB, PhosphoSite, SIGNOR, dbPTM, iPTMnet; PMID 16920917, 17928527]
- A0A0R4J0A4 acts on Cd300lb [Cellinker; PMID 32589946]
- Havcr1 acts on Cd300lb [Cellinker, connectomeDB2020; PMID 20566714]
- Timd2 acts on Cd300lb [Cellinker, connectomeDB2020; PMID 20566714]